A KEGG organism pathway
Organism: Paeniglutamicibacter sp. Y32M11 (Prokaryotes > Bacteria > Actinomycetota > Paeniglutamicibacter)
Derived from the reference map by orthology, which does not show that the pathway is active here.

## Reaction sequence 1 (genes listed for only part of it)
1) Catechol => cis,cis-Muconate. Catechol + Oxygen <=> cis,cis-Muconate (R00817, EC 1.13.11.1). Catalysed by catechol 1,2-dioxygenase: catA (KUF55_15655).
2) cis,cis-Muconate <=> (S)-5-Oxo-2,5-dihydrofuran-2-acetate. Reaction R06989. No gene is listed for this step.
3) (S)-5-Oxo-2,5-dihydrofuran-2-acetate <=> 2-Oxo-2,3-dihydrofuran-5-acetate (R06990, EC 5.3.3.4). Catalysed by muconolactone D-isomerase: catC (KUF55_15660).
4) 2-Oxo-2,3-dihydrofuran-5-acetate => 3-Oxoadipate. 2-Oxo-2,3-dihydrofuran-5-acetate + H2O <=> 3-Oxoadipate (R02991, EC 3.1.1.24). Catalysed by 3-oxoadipate enol-lactonase / 4-carboxymuconolactone decarboxylase: KUF55_17265.

## Further reactions
  Cyclohexane-1-carboxylate => trans-4-Hydroxycyclohexanecarboxylate. Cyclohexane-1-carboxylate + 2 Reduced ferredoxin + Oxygen + 2 H+ <=> trans-4-Hydroxycyclohexanecarboxylate + 2 Oxidized ferredoxin + H2O (R13327, EC 1.14.15.40). Catalysed by 3-phenylpropionate/trans-cinnamate dioxygenase ferredoxin reductase component: KUF55_03575, KUF55_15170; ferredoxin, 2Fe-2S: KUF55_03580.
  Catechol => 2-Hydroxymuconate semialdehyde. Catechol + Oxygen <=> 2-Hydroxymuconate semialdehyde (R00816, EC 1.13.11.2). Catalysed by catechol 2,3-dioxygenase: KUF55_10240, KUF55_16235.
  2-Hydroxy-2,4-pentadienoate => 4-Hydroxy-2-oxopentanoate. 2-Hydroxy-2,4-pentadienoate + H2O <=> 4-Hydroxy-2-oxopentanoate (R02601, EC 4.2.1.80). Catalysed by 2-keto-4-pentenoate hydratase: KUF55_16770, KUF55_17730.
  4-Hydroxy-2-oxopentanoate => Acetaldehyde + Pyruvate. Acetaldehyde + Pyruvate <=> 4-Hydroxy-2-oxopentanoate (R00750, EC 4.1.3.39). Catalysed by 4-hydroxy 2-oxovalerate aldolase: dmpG (KUF55_17740).
  Acetaldehyde <=> Acetyl-CoA. Acetaldehyde + CoA + NAD+ <=> Acetyl-CoA + NADH + H+ (R00228, EC 1.2.1.10). Catalysed by acetaldehyde dehydrogenase: KUF55_17735.
  Benzene-1,2,4-triol => 3-Hydroxy-cis,cis-muconate. Benzene-1,2,4-triol + Oxygen <=> 3-Hydroxy-cis,cis-muconate (R04061, EC 1.13.11.37). Catalysed by hydroxyquinol 1,2-dioxygenase: KUF55_02765.
  2-Maleylacetate => 3-Oxoadipate. 3-Oxoadipate + NAD+ <=> 2-Maleylacetate + NADH + H+ (R02988, EC 1.3.1.32). Catalysed by maleylacetate reductase: KUF55_02755, KUF55_15775.
  3-Oxoadipate => 3-Oxoadipyl-CoA. Succinyl-CoA + 3-Oxoadipate <=> Succinate + 3-Oxoadipyl-CoA (R02990, EC 2.8.3.6). Catalysed by 3-oxoadipate CoA-transferase, alpha subunit: KUF55_17120; 3-oxoadipate CoA-transferase, beta subunit: KUF55_17115.
  3-Oxoadipyl-CoA => Succinyl-CoA + Acetyl-CoA. Succinyl-CoA + Acetyl-CoA <=> CoA + 3-Oxoadipyl-CoA (R00829, EC 2.3.1.16). Catalysed by acetyl-CoA acyltransferase: KUF55_07020, KUF55_17805.
  2-Maleylacetate => 3-Oxoadipate. 3-Oxoadipate + NADP+ <=> 2-Maleylacetate + NADPH + H+ (R02989, EC 1.3.1.32). Catalysed by maleylacetate reductase: KUF55_02755, KUF55_15775.
  3,4-Dihydroxybenzoate => 3-Carboxy-cis,cis-muconate. 3,4-Dihydroxybenzoate + Oxygen <=> 3-Carboxy-cis,cis-muconate (R01631, EC 1.13.11.3). Catalysed by protocatechuate 3,4-dioxygenase, alpha subunit: pcaG (KUF55_17255); protocatechuate 3,4-dioxygenase, beta subunit: pcaH (KUF55_17250).
  3-Carboxy-cis,cis-muconate => 2-Carboxy-2,5-dihydro-5-oxofuran-2-acetate. 2-Carboxy-2,5-dihydro-5-oxofuran-2-acetate <=> 3-Carboxy-cis,cis-muconate (R03307, EC 5.5.1.2). Catalysed by 3-carboxy-cis,cis-muconate cycloisomerase: KUF55_17260.
  2-Carboxy-2,5-dihydro-5-oxofuran-2-acetate <=> 2-Oxo-2,3-dihydrofuran-5-acetate. 2-Carboxy-2,5-dihydro-5-oxofuran-2-acetate <=> 2-Oxo-2,3-dihydrofuran-5-acetate + CO2 (R03470, EC 4.1.1.44). Catalysed by 4-carboxymuconolactone decarboxylase: pcaC (KUF55_17270); 3-oxoadipate enol-lactonase / 4-carboxymuconolactone decarboxylase: KUF55_17265.
  4-Hydroxybenzoate <=> 3,4-Dihydroxybenzoate. 4-Hydroxybenzoate + Oxygen + NADPH + H+ <=> 3,4-Dihydroxybenzoate + NADP+ + H2O (R01298, EC 1.14.13.2). Catalysed by p-hydroxybenzoate 3-monooxygenase: KUF55_17245.
  3-Oxopimeloyl-CoA => Glutaryl-CoA. 3-Oxopimeloyl-CoA + CoA <=> Glutaryl-CoA + Acetyl-CoA (R05586, EC 2.3.1.16). Catalysed by acetyl-CoA acyltransferase: KUF55_07020, KUF55_17805.
  Glutaryl-CoA => Crotonoyl-CoA. Glutaryl-CoA + Electron-transferring flavoprotein <=> Crotonoyl-CoA + Reduced electron-transferring flavoprotein + CO2 (R02488, EC 1.3.8.6). Catalysed by glutaryl-CoA dehydrogenase: KUF55_00825, KUF55_03040, KUF55_14235, KUF55_17205.
  (S)-3-Hydroxybutanoyl-CoA => Acetoacetyl-CoA. (S)-3-Hydroxybutanoyl-CoA + NADP+ <=> Acetoacetyl-CoA + NADPH + H+ (R01976, EC 1.1.1.157). Catalysed by 3-hydroxybutyryl-CoA dehydrogenase: KUF55_03050, KUF55_13130.
  Acetoacetyl-CoA => Acetyl-CoA. 2 Acetyl-CoA <=> CoA + Acetoacetyl-CoA (R00238, EC 2.3.1.16, 2.3.1.9). Catalysed by acetyl-CoA C-acetyltransferase: KUF55_08795, KUF55_09595, KUF55_14285, KUF55_17050, KUF55_17855, KUF55_17890; acetyl-CoA acyltransferase: KUF55_07020, KUF55_17805.
  3-Sulfocatechol => 2-Hydroxymuconate. 3-Sulfocatechol + Oxygen + H2O <=> 2-Hydroxymuconate + Sulfite (R07795, EC 1.13.11.2). Catalysed by catechol 2,3-dioxygenase: KUF55_10240, KUF55_16235.
  Benzoate => (1R,6S)-1,6-Dihydroxycyclohexa-2,4-diene-1-carboxylate. Benzoate + NADH + H+ + Oxygen <=> (1R,6S)-1,6-Dihydroxycyclohexa-2,4-diene-1-carboxylate + NAD+ (R05621, EC 1.14.12.10). Catalysed by benzoate/toluate 1,2-dioxygenase subunit alpha: benA (KUF55_15610); benzoate/toluate 1,2-dioxygenase subunit beta: benB (KUF55_15615); benzoate/toluate 1,2-dioxygenase reductase component: KUF55_15620.
  (1R,6S)-1,6-Dihydroxycyclohexa-2,4-diene-1-carboxylate => Catechol. (1R,6S)-1,6-Dihydroxycyclohexa-2,4-diene-1-carboxylate + NAD+ <=> Catechol + NADH + CO2 + H+ (R00813, EC 1.3.1.25). Catalysed by dihydroxycyclohexadiene carboxylate dehydrogenase: KUF55_15625.
  Benzoate => (1R,6S)-1,6-Dihydroxycyclohexa-2,4-diene-1-carboxylate. Benzoate + NADPH + H+ + Oxygen <=> (1R,6S)-1,6-Dihydroxycyclohexa-2,4-diene-1-carboxylate + NADP+ (R05622, EC 1.14.12.10). Catalysed by benzoate/toluate 1,2-dioxygenase subunit alpha: benA; benzoate/toluate 1,2-dioxygenase subunit beta: benB; benzoate/toluate 1,2-dioxygenase reductase component: KUF55_15620.

The pathway described above: Benzoate degradation - Paeniglutamicibacter sp. Y32M11
KEGG pathway paey00362
Class: Metabolism > Xenobiotics biodegradation and metabolism

## Modules complete in this genome
  Benzoate degradation, benzoate => catechol / methylbenzoate => methylcatechol (M00551)
